Pinene, camphor and geraniol degradation - Mycolicibacterium poriferae
KEGG pathway mpof00907
Organism: Mycolicibacterium poriferae (Prokaryotes > Bacteria > Actinomycetota > Mycolicibacterium)
Derived from the reference map by orthology, which does not show that the pathway is active here.
Class: Metabolism > Metabolism of terpenoids and polyketides

## Reactions
3-Hydroxy-3-(4-methylpent-3-en-1-yl)glutaryl-CoA => 7-Methyl-3-oxo-6-octenoyl-CoA. 3-Hydroxy-3-(4-methylpent-3-en-1-yl)glutaryl-CoA <=> 7-Methyl-3-oxo-6-octenoyl-CoA + Acetate (R08090, EC 4.1.3.4). Catalysed by hydroxymethylglutaryl-CoA lyase: MPOR_22190.
7-Methyl-3-oxo-6-octenoyl-CoA => 5-Methylhex-4-enoyl-CoA. 7-Methyl-3-oxo-6-octenoyl-CoA + CoA <=> 5-Methylhex-4-enoyl-CoA + Acetyl-CoA (R08091, EC 2.3.1.16). Catalysed by acetyl-CoA acyltransferase: MPOR_23200, MPOR_29400, MPOR_43110, MPOR_46540, ltp1 (MPOR_47560).
(2E)-5-Methylhexa-2,4-dienoyl-CoA => 3-Hydroxy-5-methylhex-4-enoyl-CoA. (2E)-5-Methylhexa-2,4-dienoyl-CoA + H2O <=> 3-Hydroxy-5-methylhex-4-enoyl-CoA (R08093, EC 4.2.1.17). Catalysed by enoyl-CoA hydratase: MPOR_47440, MPOR_42200, MPOR_30560, echA17 (MPOR_24200); 3-hydroxyacyl-CoA dehydrogenase / enoyl-CoA hydratase / 3-hydroxybutyryl-CoA epimerase: MPOR_51730.
3-Hydroxy-5-methylhex-4-enoyl-CoA => 5-Methyl-3-oxo-4-hexenoyl-CoA. 3-Hydroxy-5-methylhex-4-enoyl-CoA + NAD+ <=> 5-Methyl-3-oxo-4-hexenoyl-CoA + NADH + H+ (R08094, EC 1.1.1.35). Catalysed by 3-hydroxyacyl-CoA dehydrogenase / enoyl-CoA hydratase / 3-hydroxybutyryl-CoA epimerase: MPOR_51730.
5-Methyl-3-oxo-4-hexenoyl-CoA => 3-Methylcrotonyl-CoA. 5-Methyl-3-oxo-4-hexenoyl-CoA + CoA <=> 3-Methylcrotonyl-CoA + Acetyl-CoA (R08095, EC 2.3.1.16). Catalysed by acetyl-CoA acyltransferase: MPOR_23200, MPOR_29400, MPOR_43110, MPOR_46540, ltp1.
cis-2-Methyl-5-isopropylhexa-2,5-dienoyl-CoA => 3-Hydroxy-2,6-dimethyl-5-methylene-heptanoyl-CoA. cis-2-Methyl-5-isopropylhexa-2,5-dienoyl-CoA + H2O <=> 3-Hydroxy-2,6-dimethyl-5-methylene-heptanoyl-CoA (R06411, EC 4.2.1.17). Catalysed by enoyl-CoA hydratase: MPOR_47440, MPOR_42200, MPOR_30560, echA17; 3-hydroxyacyl-CoA dehydrogenase / enoyl-CoA hydratase / 3-hydroxybutyryl-CoA epimerase: MPOR_51730.
trans-2-Methyl-5-isopropylhexa-2,5-dienoyl-CoA => 3-Hydroxy-2,6-dimethyl-5-methylene-heptanoyl-CoA. trans-2-Methyl-5-isopropylhexa-2,5-dienoyl-CoA + H2O <=> 3-Hydroxy-2,6-dimethyl-5-methylene-heptanoyl-CoA (R06412, EC 4.2.1.17). Catalysed by enoyl-CoA hydratase: MPOR_47440, MPOR_42200, MPOR_30560, echA17; 3-hydroxyacyl-CoA dehydrogenase / enoyl-CoA hydratase / 3-hydroxybutyryl-CoA epimerase: MPOR_51730.
Links (R)-(+)-Citronellal and Citronellate. (R)-(+)-Citronellal + NAD+ + H2O <=> Citronellate + NADH + H+ (R08087, EC 1.2.1.-). Catalysed by citronellol/citronellal dehydrogenase: MPOR_20640, MPOR_43540, MPOR_43640.
Links (S)-(-)-Citronellal and Citronellate. (S)-(-)-Citronellal + NAD+ + H2O <=> Citronellate + NADH + H+ (R08096, EC 1.2.1.-). Catalysed by citronellol/citronellal dehydrogenase: MPOR_20640, MPOR_43540, MPOR_43640.
Links beta-Citronellol and (R)-(+)-Citronellal. beta-Citronellol + NAD+ <=> (R)-(+)-Citronellal + NADH + H+ (R10125, EC 1.1.1.-). Catalysed by citronellol/citronellal dehydrogenase: MPOR_20640, MPOR_43540, MPOR_43640.
Links (-)-Citronellol and (S)-(-)-Citronellal. (-)-Citronellol + NAD+ <=> (S)-(-)-Citronellal + NADH + H+ (R10126, EC 1.1.1.-). Catalysed by citronellol/citronellal dehydrogenase: MPOR_20640, MPOR_43540, MPOR_43640.
